Regulon: Scf00186.g11842 targets
Species: Utricularia gibba
Database: PlantRegMap
Method: promoter motif matches that lie in conserved elements or pass the FunTFBS conservation filter

Targets with a functional binding site (FunTFBS) (125):
Scf00163.g11172, Scf00194.g12140, Scf00601.g19958, Scf00081.g7419, Scf00250.g13780, Scf00062.g6292, Scf00126.g9716, Scf00001.g341, Scf00024.g3231, Scf00103.g8630, Scf01202.g24146, Scf00337.g15760, Scf00009.g1476, Scf00106.g8775, Scf00047.g5211, Scf00488.g18513, Scf00042.g4837, Scf00434.g17620, Scf00211.g12697, Scf00013.g2047, Scf00434.g17619, Scf00293.g14813, Scf00457.g18007, Scf00028.g3576, Scf01220.g24207,
Scf00261.g14059, Scf01165.g24013, Scf00041.g4740, Scf00058.g6063, Scf00756.g21463, Scf00004.g832, Scf00006.g1147, Scf00244.g13620, Scf00723.g21150, Scf00028.g3614, Scf00488.g18507, Scf00115.g9203, Scf00839.g22149, Scf00105.g8717, Scf00206.g12556, Scf00004.g906, Scf00668.g20650, Scf00028.g3615, Scf00062.g6293, Scf00006.g1102, Scf00035.g4269, Scf00107.g8825, Scf00126.g9737, Scf00536.g19153, Scf00287.g14700,
Scf00110.g8933, Scf00196.g12190, Scf00003.g678, Scf00072.g6876, Scf00237.g13471, Scf00237.g13473, Scf00008.g1408, Scf00258.g13981, Scf00192.g12070, Scf00004.g773, Scf00570.g19588, Scf00110.g8934, Scf00211.g12700, Scf00135.g10102, Scf00076.g7102, Scf00261.g14045, Scf00124.g9622, Scf00338.g15785, Scf00170.g11396, Scf00202.g12388, Scf00124.g9644, Scf00082.g7462, Scf00107.g8805, Scf00400.g17022, Scf00019.g2726,
Scf00025.g3282, Scf00066.g6538, Scf00186.g11842, Scf00488.g18512, Scf00293.g14814, Scf00735.g21274, Scf00260.g14034, Scf00007.g1323, Scf00018.g2591, Scf00107.g8822, Scf00432.g17575, Scf00781.g21699, Scf00407.g17135, Scf00004.g774, Scf00001.g342, Scf00481.g18357, Scf00860.g22312, Scf00079.g7301, Scf01000.g23190, Scf00439.g17706, Scf00947.g22884, Scf00495.g18609, Scf00137.g10165, Scf00001.g16, Scf00002.g567,
Scf00536.g19152, Scf00018.g2592, Scf00038.g4506, Scf00283.g14608, Scf00347.g15964, Scf00026.g3424, Scf00541.g19241, Scf00055.g5813, Scf00035.g4216, Scf00050.g5494, Scf00058.g6029, Scf01088.g23662, Scf00657.g20534, Scf00196.g12189, Scf00038.g4501, Scf00486.g18449, Scf00757.g21469, Scf00520.g18974, Scf00655.g20514, Scf00080.g7368, Scf00060.g6209, Scf00687.g20793, Scf00974.g23051, Scf00125.g9675, Scf00060.g6204

Targets with a motif in a conserved element (358):
Scf00001.g109 Scf00001.g120 Scf00001.g159 Scf00001.g265 Scf00001.g289 Scf00001.g42 Scf00002.g461 Scf00002.g507 Scf00003.g588 Scf00003.g670 Scf00003.g693 Scf00004.g811 Scf00005.g1004 Scf00005.g1060 Scf00005.g1061 Scf00005.g967 Scf00006.g1154 Scf00007.g1258 Scf00007.g1310 Scf00007.g1316 Scf00008.g1359 Scf00008.g1381 Scf00008.g1424 Scf00010.g1593 Scf00010.g1670
Scf00011.g1735 Scf00011.g1763 Scf00011.g1784 Scf00012.g1835 Scf00012.g1879 Scf00014.g2097 Scf00015.g2243 Scf00015.g2257 Scf00016.g2296 Scf00016.g2303 Scf00017.g2431 Scf00017.g2441 Scf00017.g2473 Scf00018.g2608 Scf00019.g2656 Scf00019.g2695 Scf00019.g2699 Scf00019.g2730 Scf00020.g2817 Scf00020.g2836 Scf00021.g2914 Scf00021.g2971 Scf00021.g2972 Scf00022.g3012 Scf00022.g3013
Scf00022.g3045 Scf00022.g3063 Scf00023.g3133 Scf00024.g3168 Scf00024.g3201 Scf00025.g3258 Scf00025.g3286 Scf00026.g3356 Scf00026.g3425 Scf00027.g3473 Scf00027.g3475 Scf00027.g3483 Scf00027.g3495 Scf00027.g3508 Scf00028.g3546 Scf00029.g3700 Scf00031.g3846 Scf00031.g3873 Scf00031.g3905 Scf00031.g3923 Scf00032.g3986 Scf00033.g4077 Scf00033.g4079 Scf00033.g4089 Scf00034.g4141
Scf00034.g4167 Scf00034.g4189 Scf00035.g4267 Scf00036.g4336 Scf00036.g4346 Scf00037.g4386 Scf00037.g4387 Scf00038.g4513 Scf00039.g4577 Scf00040.g4688 Scf00042.g4829 Scf00042.g4842 Scf00042.g4859 Scf00044.g5004 Scf00047.g5259 Scf00048.g5342 Scf00050.g5495 Scf00051.g5529 Scf00051.g5548 Scf00051.g5549 Scf00055.g5817 Scf00055.g5842 Scf00056.g5918 Scf00056.g5943 Scf00057.g5982
Scf00058.g6037 Scf00058.g6069 Scf00060.g6195 Scf00061.g6260 Scf00063.g6404 Scf00063.g6416 Scf00063.g6417 Scf00066.g6542 Scf00066.g6576 Scf00067.g6602 Scf00067.g6619 Scf00067.g6622 Scf00069.g6747 Scf00076.g7081 Scf00078.g7205 Scf00078.g7206 Scf00078.g7222 Scf00078.g7248 Scf00080.g7323 Scf00081.g7403 Scf00081.g7407 Scf00084.g7626 Scf00086.g7686 Scf00086.g7699 Scf00093.g8080
Scf00093.g8081 Scf00095.g8222 Scf00096.g8236 Scf00097.g8329 Scf00100.g8440 Scf00100.g8441 Scf00101.g8517 Scf00101.g8531 Scf00102.g8595 Scf00103.g8625 Scf00105.g8697 Scf00105.g8698 Scf00108.g8861 Scf00111.g8980 Scf00113.g9103 Scf00113.g9105 Scf00114.g9140 Scf00115.g9183 Scf00115.g9199 Scf00117.g9306 Scf00117.g9322 Scf00122.g9528 Scf00123.g9568 Scf00125.g9708 Scf00126.g9715
Scf00127.g9754 Scf00127.g9789 Scf00127.g9790 Scf00131.g9946 Scf00132.g10001 Scf00132.g9984 Scf00133.g10047 Scf00135.g10101 Scf00135.g10104 Scf00137.g10158 Scf00137.g10162 Scf00138.g10186 Scf00138.g10211 Scf00139.g10221 Scf00140.g10279 Scf00143.g10392 Scf00146.g10475 Scf00147.g10528 Scf00148.g10551 Scf00148.g10571 Scf00148.g10578 Scf00151.g10700 Scf00156.g10881 Scf00157.g10903 Scf00162.g11116
Scf00162.g11126 Scf00166.g11266 Scf00167.g11283 Scf00169.g11367 Scf00170.g11416 Scf00172.g11467 Scf00173.g11486 Scf00173.g11490 Scf00173.g11498 Scf00178.g11615 Scf00178.g11621 Scf00179.g11670 Scf00182.g11726 Scf00190.g11966 Scf00191.g12020 Scf00194.g12112 Scf00195.g12152 Scf00195.g12153 Scf00195.g12154 Scf00198.g12266 Scf00199.g12301 Scf00201.g12377 Scf00201.g12379 Scf00207.g12584 Scf00208.g12613
Scf00213.g12765 Scf00213.g12780 Scf00213.g12781 Scf00215.g12835 Scf00215.g12836 Scf00216.g12862 Scf00220.g12979 Scf00224.g13080 Scf00226.g13144 Scf00229.g13243 Scf00230.g13261 Scf00230.g13290 Scf00231.g13317 Scf00233.g13351 Scf00236.g13461 Scf00245.g13656 Scf00245.g13678 Scf00248.g13729 Scf00251.g13792 Scf00252.g13828 Scf00254.g13884 Scf00254.g13885 Scf00256.g13945 Scf00257.g13958 Scf00257.g13970
Scf00260.g14041 Scf00261.g14044 Scf00261.g14060 Scf00261.g14063 Scf00262.g14095 Scf00266.g14166 Scf00267.g14203 Scf00277.g14447 Scf00277.g14448 Scf00277.g14462 Scf00278.g14490 Scf00279.g14497 Scf00283.g14621 Scf00285.g14652 Scf00295.g14880 Scf00301.g15038 Scf00313.g15268 Scf00317.g15357 Scf00325.g15517 Scf00329.g15591 Scf00329.g15592 Scf00334.g15706 Scf00335.g15719 Scf00344.g15906 Scf00351.g16047
Scf00353.g16096 Scf00353.g16106 Scf00353.g16107 Scf00356.g16167 Scf00358.g16214 Scf00366.g16351 Scf00370.g16429 Scf00374.g16508 Scf00375.g16515 Scf00376.g16534 Scf00384.g16708 Scf00387.g16749 Scf00387.g16766 Scf00390.g16812 Scf00393.g16873 Scf00397.g16957 Scf00397.g16958 Scf00400.g16996 Scf00401.g17039 Scf00410.g17190 Scf00410.g17191 Scf00414.g17263 Scf00419.g17363 Scf00431.g17549 Scf00437.g17665
Scf00439.g17692 Scf00445.g17802 Scf00447.g17838 Scf00454.g17958 Scf00456.g17991 Scf00461.g18072 Scf00464.g18099 Scf00484.g18414 Scf00499.g18670 Scf00509.g18803 Scf00510.g18817 Scf00531.g19079 Scf00568.g19555 Scf00570.g19582 Scf00570.g19583 Scf00584.g19769 Scf00598.g19914 Scf00621.g20162 Scf00641.g20361 Scf00651.g20474 Scf00652.g20486 Scf00655.g20509 Scf00663.g20608 Scf00670.g20674 Scf00687.g20799
Scf00687.g20800 Scf00690.g20840 Scf00701.g20955 Scf00702.g20960 Scf00704.g20977 Scf00708.g21016 Scf00708.g21017 Scf00715.g21077 Scf00717.g21097 Scf00734.g21264 Scf00734.g21266 Scf00740.g21314 Scf00750.g21410 Scf00751.g21415 Scf00762.g21518 Scf00762.g21519 Scf00766.g21559 Scf00769.g21592 Scf00775.g21639 Scf00775.g21640 Scf00780.g21681 Scf00794.g21817 Scf00825.g22048 Scf00827.g22061 Scf00831.g22088
Scf00838.g22141 Scf00867.g22359 Scf00870.g22377 Scf00870.g22378 Scf00871.g22386 Scf00872.g22397 Scf00914.g22691 Scf00920.g22730 Scf00934.g22802 Scf00948.g22892 Scf00956.g22947 Scf00978.g23076 Scf00981.g23101 Scf00982.g23108 Scf00994.g23165 Scf01007.g23228 Scf01034.g23377 Scf01037.g23396 Scf01055.g23488 Scf01060.g23513 Scf01067.g23562 Scf01084.g23642 Scf01104.g23736 Scf01122.g23814 Scf01147.g23930
Scf01155.g23981 Scf01162.g24008 Scf01177.g24057 Scf01220.g24211 Scf01237.g24266 Scf01271.g24364 Scf01294.g24423 Scf01302.g24445
